Fatty acid biosynthesis in Brucella microti CCM 4915

Class: Lipid metabolism. Proteins placed by automatic annotation (unreviewed entries).

Member: enoyl-[acyl-carrier-protein] reductase (NADH) (EC 1.3.1.9). Genes: fabI-2 (BMI_I2192, C7LF43), fabI (BMI_I424, C7LGB8)
  a 2,3-saturated acyl-[ACP] + NAD(+) = a (2E)-enoyl-[ACP] + NADH + H(+) [RHEA:10240]
Member: beta-ketoacyl-[acyl-carrier-protein] synthase III (EC 2.3.1.180). Genes: fabH (BMI_I774, C7LB83)
  malonyl-[ACP] + acetyl-CoA + H(+) = 3-oxobutanoyl-[ACP] + CO2 + CoA [RHEA:12080]
Member: 3-hydroxyacyl-[acyl-carrier-protein] dehydratase (EC 4.2.1.59); trans-2-decenoyl-[acyl-carrier-protein] isomerase (EC 5.3.3.14). Genes: fabA (BMI_I2194, C7LF45)
  a (3R)-hydroxyacyl-[ACP] = a (2E)-enoyl-[ACP] + H2O [RHEA:13097]
  (3R)-hydroxydecanoyl-[ACP] = (2E)-decenoyl-[ACP] + H2O [RHEA:41860]
  (2E)-decenoyl-[ACP] = (3Z)-decenoyl-[ACP] [RHEA:23568]
Member: 3-oxoacyl-[acyl-carrier-protein] reductase (EC 1.1.1.100). Genes: fabG-1 (BMI_I460, C7LGF3)
  a (3R)-hydroxyacyl-[ACP] + NADP(+) = a 3-oxoacyl-[ACP] + NADPH + H(+) [RHEA:17397]
Member: beta-ketoacyl-[acyl-carrier-protein] synthase I (EC 2.3.1.41); beta-ketoacyl-[acyl-carrier-protein] synthase II (EC 2.3.1.179). Genes: fabF (BMI_I463, C7LGF6)
  a fatty acyl-[ACP] + malonyl-[ACP] + H(+) = a 3-oxoacyl-[ACP] + holo-[ACP] + CO2 [RHEA:22836]
  (9Z)-hexadecenoyl-[ACP] + malonyl-[ACP] + H(+) = 3-oxo-(11Z)-octadecenoyl-[ACP] + holo-[ACP] + CO2 [RHEA:55040]
Other members. Genes: accB (BMI_I906, C7LBK9), acpP (BMI_I461, C7LGF4)
